EMBL GEMs Asaia bogorensis NBRC 16594: Tyrosine, Tryptophan, and Phenylalanine Metabolism
Organism: Asaia bogorensis NBRC 16594
21 reactions and 24 genes.
The model file names no subsystems; reactions are grouped by the subsystem or pathway that their identifiers have in BiGG, VMH, KEGG or MetaCyc, so a group may be only a fragment of its pathway.

- D-Erythrose 4-phosphate + H2O + Phosphoenolpyruvate → 2-Dehydro-3-deoxy-D-arabino-heptonate 7-phosphate + Phosphate in the cytosol. 3-deoxy-D-arabino-heptulosonate 7-phosphate synthetase (EC 2.5.1.54), encoded by Asbog_RS04315 [WP_023978144_1].
- 2-Dehydro-3-deoxy-D-arabino-heptonate 7-phosphate → 3-Dehydroquinate + Phosphate in the cytosol. 3-dehydroquinate synthase (EC 4.2.3.4), encoded by aroB [WP_083510982_1].
- 3-Dehydroquinate → 3-Dehydroshikimate + H2O in the cytosol. 3-dehydroquinate dehydratase, irreversible (EC 4.2.1.10), encoded by aroQ [WP_062165081_1].
- 3-Dehydroshikimate + H+ + NADPH ⇌ NADP+ + Shikimate in the cytosol. Shikimate dehydrogenase (EC 1.1.1.282), encoded by aroE [WP_062163891_1] or Asbog_RS08425 [WP_062165799_1].
- ATP + Shikimate → ADP + H+ + Shikimate 5-phosphate in the cytosol. Shikimate kinase (EC 2.7.1.71), no gene assigned.
- Phosphoenolpyruvate + Shikimate 5-phosphate ⇌ 5-O-(1-Carboxyvinyl)-3-phosphoshikimate + Phosphate in the cytosol. 3-phosphoshikimate 1-carboxyvinyltransferase (EC 2.5.1.19), encoded by WP_062165034.1.
- 5-O-(1-Carboxyvinyl)-3-phosphoshikimate → Chorismate + Phosphate in the cytosol. Chorismate synthase (EC 4.2.3.5), encoded by aroC [WP_062164771_1].
- Chorismate + L-Glutamine → Anthranilate + L-Glutamate + H+ + Pyruvate in the cytosol. Anthranilate synthase (EC 4.1.3.27), encoded by Asbog_RS00085 [WP_062165590_1] or (Asbog_RS06090 [WP_062164447_1] and Asbog_RS06095 [WP_062164448_1]).
- Anthranilate + 5-Phospho-alpha-D-ribose 1-diphosphate → Diphosphate + N-(5-Phospho-D-ribosyl)anthranilate in the cytosol. Anthranilate phosphoribosyltransferase (EC 2.4.2.18), encoded by trpD [WP_062164449_1].
- N-(5-Phospho-D-ribosyl)anthranilate → 1-(2-Carboxyphenylamino)-1-deoxy-D-ribulose 5-phosphate in the cytosol. Phosphoribosylanthranilate isomerase (irreversible) (EC 5.3.1.24), encoded by Asbog_RS12990 [WP_062165449_1].
- 1-(2-Carboxyphenylamino)-1-deoxy-D-ribulose 5-phosphate + H+ → C'-(3-Indolyl)-glycerol 3-phosphate + CO2 + H2O in the cytosol. Indole-3-glycerol-phosphate synthase (EC 4.1.1.48), encoded by trpC [WP_031239899_1].
- C'-(3-Indolyl)-glycerol 3-phosphate + L-Serine → Glyceraldehyde 3-phosphate + H2O + L-Tryptophan in the cytosol. Tryptophan synthase (indoleglycerol phosphate) (EC 4.2.1.20), encoded by trpA [WP_023978882_1] and trpB [WP_062165531_1].
- C'-(3-Indolyl)-glycerol 3-phosphate → Glyceraldehyde 3-phosphate + Indole in the cytosol. Tryptophan synthase (indoleglycerol phosphate) (EC 4.2.1.20), encoded by trpA [WP_023978882_1].
- Indole + L-Serine → H2O + L-Tryptophan in the cytosol. Tryptophan synthase (indole) (EC 4.2.1.20), encoded by trpB [WP_062165531_1].
- 2-Oxoglutarate + L-Phenylalanine ⇌ L-Glutamate + Phenylpyruvate in the cytosol. Phenylalanine transaminase (EC 2.6.1.9), encoded by Asbog_RS04825 [WP_023978620_1] or Asbog_RS00160 [WP_062163642_1] or hisH [WP_062164550_1] or Asbog_RS10925 [WP_062165163_1] or pdxR [WP_062165321_1] or Asbog_RS12875 [WP_062166009_1].
- 2-Oxoglutarate + L-Tyrosine ⇌ 3-(4-Hydroxyphenyl)pyruvate + L-Glutamate in the cytosol. Tyrosine transaminase (EC 2.6.1.1, 2.6.1.5, 2.6.1.57), encoded by Asbog_RS04825 [WP_023978620_1] or Asbog_RS00160 [WP_062163642_1] or hisH [WP_062164550_1] or pdxR [WP_062165321_1] or Asbog_RS12875 [WP_062166009_1].
- Chorismate → Prephenate in the cytosol. Chorismate mutase (EC 5.4.99.5), encoded by Asbog_RS08210 [WP_023978724_1].
- NAD+ + Prephenate → 3-(4-Hydroxyphenyl)pyruvate + CO2 + NADH in the cytosol. Prephenate dehydrogenase (EC 1.3.1.12), encoded by Asbog_RS08210 [WP_023978724_1] or WP_062165034.1 or Asbog_RS12900 [WP_062165437_1].
- H+ + Prephenate → CO2 + H2O + Phenylpyruvate in the cytosol. Prephenate dehydratase (EC 4.2.1.91), encoded by Asbog_RS05585 [WP_062164380_1].
- NAD+ + Quinate ⇌ 3-Dehydroquinate + 2 H+ + NADH in the cytosol. Quinate dehydrogenase (EC 1.1.1.282), encoded by aroE [WP_062163891_1].
- H+ + Indolepyruvate ⇌ CO2 + Indole 3 acetaldehyde in the cytosol. Indole 3 pyruvate decarboxylase (EC 4.1.1.74), no gene assigned.